GDP-L-fucose biosynthesis via de novo pathway in Pheucticus melanocephalus

Class: Nucleotide-sugar biosynthesis. Proteins placed by automatic annotation (unreviewed entries).

Sub-pathway: GDP-L-fucose from GDP-alpha-D-mannose
Step 1 of 2: GDP-mannose 4,6-dehydratase (EC 4.2.1.47). Genes: Gmds (PHEMEL_R01862, A0A7K7D8D1)
  GDP-alpha-D-mannose = GDP-4-dehydro-alpha-D-rhamnose + H2O [RHEA:23820]
Step 2 of 2: GDP-L-fucose synthase (EC 1.1.1.271). Genes: Tsta3 (PHEMEL_R05481, A0A7K7DRL1)
  GDP-beta-L-fucose + NADP(+) = GDP-4-dehydro-alpha-D-rhamnose + NADPH + H(+) [RHEA:18885]
